Fatty acid synthesis in Actinoplanes derwentensis DSM 43941
Subsystem of EMBL GEMs Actinoplanes derwentensis DSM 43941, a genome-scale metabolic model of Actinoplanes derwentensis DSM 43941. It holds 3 reactions and 2 genes.
The model file names no subsystems; reactions are grouped by the subsystem or pathway that their identifiers have in BiGG, VMH, KEGG or MetaCyc, so a group may be only a fragment of its pathway.

- Acetyl-CoA + 23 H+ + 8 Malonyl-CoA + 16 NADPH => 8 CO2 + 9 CoA + 7 H2O + 16 NADP+ + Octadecanoate (n-C18:0) in the cytosol. B-ketoacyl synthetase (octadecanoate) (EC 2.3.1.41), encoded by WP_092546672.1 and WP_092547089.1.
- Acetyl-CoA + 22 H+ + 8 Malonyl-CoA + 15 NADPH => 8 CO2 + 9 CoA + 7 H2O + 15 NADP+ + Octadecenoate (n-C18:1) in the cytosol. B-ketoacyl synthetase (n-C18:1), encoded by WP_092546672.1 and WP_092547089.1.
- Acetyl-CoA + 19 H+ + 7 Malonyl-CoA + 13 NADPH => 7 CO2 + 8 CoA + 6 H2O + Hexadecenoate (n-C16:1) + 13 NADP+ in the cytosol. B-ketoacyl synthetase (n-C16:1), encoded by WP_092546672.1 and WP_092547089.1.

Genes: WP_092546672.1, WP_092547089.1